Amino sugar and nucleotide sugar metabolism - Streptococcus pasteurianus
KEGG pathway stb00520
Organism: Streptococcus pasteurianus (Prokaryotes > Bacteria > Bacilli > Streptococcus)
Genes are placed on KEGG's reference pathway by orthology. The organism may not use every step.
Class: Metabolism > Glycan biosynthesis and metabolism

UDP-MurNAc biosynthesis, Fru-6P => UDP-MurNAc (module M00995, complete in this genome):
(1) D-Fructose 6-phosphate => D-Glucosamine 6-phosphate. L-Glutamine + D-Fructose 6-phosphate <=> L-Glutamate + D-Glucosamine 6-phosphate (R00768, EC 2.6.1.16). Catalysed by glutamine---fructose-6-phosphate transaminase (isomerizing): glmS (SGPB_0857).
(2) D-Glucosamine 6-phosphate <=> alpha-D-Glucosamine 1-phosphate. alpha-D-Glucosamine 1-phosphate <=> D-Glucosamine 6-phosphate (R02060, EC 5.4.2.10). Catalysed by phosphoglucosamine mutase: glmM (SGPB_1353).
(3) alpha-D-Glucosamine 1-phosphate => N-Acetyl-alpha-D-glucosamine 1-phosphate. Acetyl-CoA + alpha-D-Glucosamine 1-phosphate <=> CoA + N-Acetyl-alpha-D-glucosamine 1-phosphate (R05332, EC 2.3.1.157). Catalysed by bifunctional UDP-N-acetylglucosamine pyrophosphorylase / glucosamine-1-phosphate N-acetyltransferase: glmU (SGPB_1537).
(4) N-Acetyl-alpha-D-glucosamine 1-phosphate => UDP-N-acetyl-alpha-D-glucosamine. UTP + N-Acetyl-alpha-D-glucosamine 1-phosphate <=> Diphosphate + UDP-N-acetyl-alpha-D-glucosamine (R00416, EC 2.7.7.23). Catalysed by bifunctional UDP-N-acetylglucosamine pyrophosphorylase / glucosamine-1-phosphate N-acetyltransferase: glmU.
(5) UDP-N-acetyl-alpha-D-glucosamine => UDP-N-acetyl-3-(1-carboxyvinyl)-D-glucosamine. Phosphoenolpyruvate + UDP-N-acetyl-alpha-D-glucosamine <=> UDP-N-acetyl-3-(1-carboxyvinyl)-D-glucosamine + Orthophosphate (R00660, EC 2.5.1.7). Catalysed by UDP-N-acetylglucosamine 1-carboxyvinyltransferase: murA.1 (SGPB_0639), murA.2 (SGPB_0658).
(6) UDP-N-acetyl-3-(1-carboxyvinyl)-D-glucosamine => UDP-N-acetylmuramate. UDP-N-acetylmuramate + NAD+ <=> UDP-N-acetyl-3-(1-carboxyvinyl)-D-glucosamine + NADH + H+ (R03191, EC 1.3.1.98). Catalysed by UDP-N-acetylmuramate dehydrogenase: murB (SGPB_1082). Alternatively: UDP-N-acetylmuramate + NADP+ <=> UDP-N-acetyl-3-(1-carboxyvinyl)-D-glucosamine + NADPH + H+ (R03192, EC 1.3.1.98). Catalysed by UDP-N-acetylmuramate dehydrogenase: murB.

UDP-Glc biosynthesis, Glc => UDP-Glc (module M00549, complete in this genome):
(1) alpha-D-Glucose => alpha-D-Glucose 6-phosphate. ATP + alpha-D-Glucose <=> ADP + alpha-D-Glucose 6-phosphate (R01786, EC 2.7.1.2). Catalysed by glucokinase: glk (SGPB_0467).
(2) alpha-D-Glucose 6-phosphate <=> D-Glucose 1-phosphate. D-Glucose 1-phosphate <=> alpha-D-Glucose 6-phosphate (R00959, EC 5.4.2.2). Catalysed by phosphoglucomutase: manB (SGPB_0982).
(3) D-Glucose 1-phosphate <=> UDP-glucose. UTP + D-Glucose 1-phosphate <=> Diphosphate + UDP-glucose (R00289, EC 2.7.7.9). Catalysed by UTP--glucose-1-phosphate uridylyltransferase: galU (SGPB_1885).

UDP-Gal biosynthesis, Gal => UDP-Gal (module M00554, complete in this genome):
(1) alpha-D-Galactose => alpha-D-Galactose 1-phosphate. ATP + alpha-D-Galactose <=> ADP + alpha-D-Galactose 1-phosphate (R01092, EC 2.7.1.6). Catalysed by galactokinase: galK (SGPB_0185).
(2) alpha-D-Galactose 1-phosphate <=> UDP-alpha-D-galactose. UDP-glucose + alpha-D-Galactose 1-phosphate <=> D-Glucose 1-phosphate + UDP-alpha-D-galactose (R00955, EC 2.7.7.12). Catalysed by UDPglucose--hexose-1-phosphate uridylyltransferase: galT (SGPB_0186).

Further reactions:
  UDP-glucose => UDP-glucuronate. UDP-glucose + H2O + 2 NAD+ <=> UDP-glucuronate + 2 NADH + 2 H+ (R00286, EC 1.1.1.22). Catalysed by UDPglucose 6-dehydrogenase: cpsO (SGPB_0823).
  D-Fructose 6-phosphate <=> D-Mannose 6-phosphate. D-Mannose 6-phosphate <=> D-Fructose 6-phosphate (R00772, EC 5.3.1.8). Catalysed by mannose-6-phosphate isomerase: manA (SGPB_0148).
  UDP-glucose <=> UDP-alpha-D-galactose (R00291, EC 5.1.3.2). Catalysed by UDP-glucose 4-epimerase: galE.1 (SGPB_0187), galE.2 (SGPB_0601), SGPB_1052.
  D-Glucosamine 6-phosphate => D-Fructose 6-phosphate. D-Glucosamine 6-phosphate + H2O <=> D-Fructose 6-phosphate + Ammonia (R00765, EC 3.5.99.6). Catalysed by glucosamine-6-phosphate deaminase: nagB (SGPB_0548).
  N-Acetyl-D-mannosamine 6-phosphate <=> N-Acetyl-D-glucosamine 6-phosphate. N-Acetyl-D-glucosamine 6-phosphate <=> N-Acetyl-D-mannosamine 6-phosphate (R02087, EC 5.1.3.9). Catalysed by N-acylglucosamine-6-phosphate 2-epimerase: nanE (SGPB_0739).
  N-Acetyl-D-glucosamine 6-phosphate => D-Glucosamine 6-phosphate. N-Acetyl-D-glucosamine 6-phosphate + H2O <=> D-Glucosamine 6-phosphate + Acetate (R02059, EC 3.5.1.25). Catalysed by N-acetylglucosamine-6-phosphate deacetylase: nagA (SGPB_0349).
  Chitobiose => N-Acetyl-D-glucosamine. Chitobiose + H2O <=> 2 N-Acetyl-D-glucosamine (R00022, EC 3.2.1.52). Catalysed by beta-N-acetylhexosaminidase: nagZ.1 (SGPB_0953), nagZ.2 (SGPB_0954).
  alpha-D-Glucose 6-phosphate <=> beta-D-Fructose 6-phosphate (R02740, EC 5.3.1.9). Catalysed by glucose-6-phosphate isomerase: pgi (SGPB_1891).
  alpha-D-Glucose 6-phosphate <=> D-Fructose 6-phosphate (R13199, EC 5.3.1.9). Catalysed by glucose-6-phosphate isomerase: pgi.
  D-Glucose 1-phosphate => dTDP-glucose. dTTP + D-Glucose 1-phosphate <=> Diphosphate + dTDP-glucose (R02328, EC 2.7.7.24). Catalysed by glucose-1-phosphate thymidylyltransferase: rfbA (SGPB_0692).
  D-Mannose => D-Mannose 6-phosphate. Protein N(pi)-phospho-L-histidine + D-Mannose <=> Protein histidine + D-Mannose 6-phosphate (R02630, EC 2.7.1.191). Catalysed by mannose PTS system EIIA component: SGPB_0348; mannose PTS system EIIAB component: manL (SGPB_0303); mannose PTS system EIIC component: manM (SGPB_0302), SGPB_0346, SGPB_0714; mannose PTS system EIID component: manN (SGPB_0301), SGPB_0347, SGPB_0715.
  D-Fructose => D-Fructose 6-phosphate. ATP + D-Fructose <=> ADP + D-Fructose 6-phosphate (R00760, EC 2.7.1.4). Catalysed by fructokinase: scrK.1 (SGPB_1519), scrK.2 (SGPB_1721).
  D-Glucose => alpha-D-Glucose 6-phosphate. Protein N(pi)-phospho-L-histidine + D-Glucose <=> Protein histidine + alpha-D-Glucose 6-phosphate (R02738, EC 2.7.1.199). Catalysed by glucose PTS system EIICB or EIICBA component: SGPB_0740.
  N-Acetyl-D-galactosamine => N-Acetyl-D-galactosamine 6-phosphate. N-Acetyl-D-galactosamine + Protein N(pi)-phospho-L-histidine <=> N-Acetyl-D-galactosamine 6-phosphate + Protein histidine (R08366, EC 2.7.1.-). Catalysed by N-acetylgalactosamine PTS system EIIA component: levA (SGPB_0111).
  D-Galactosamine => D-Galactosamine 6-phosphate. D-Galactosamine + Protein N(pi)-phospho-L-histidine <=> D-Galactosamine 6-phosphate + Protein histidine (R08367, EC 2.7.1.-). Catalysed by N-acetylgalactosamine PTS system EIIA component: levA.

Modules complete in this genome:
  UDP-Glc biosynthesis, Glc => UDP-Glc (M00549)
  UDP-Gal biosynthesis, Gal => UDP-Gal (M00554)
  UDP-GlcNAc biosynthesis, prokaryotes, Fru-6P => UDP-GlcNAc (M00909)
  UDP-MurNAc biosynthesis, Fru-6P => UDP-MurNAc (M00995)
